Organism: Halomicrobium mukohataei DSM 12286, genome GCF_000023965.1 (Euryarchaeota); 10 of 11 orthologous groups of one pathway present.

- IlvA, Threonine deaminase (COG1171; EC 4.3.1.19): HMUK_RS03955 (WP_015761813.1, 403 aa), HMUK_RS15690 (WP_012807417.1, 340 aa)
- IlvB, Acetolactate synthase large subunit (COG0028; EC 2.2.1.6): HMUK_RS01505 (WP_012807855.1, 576 aa), HMUK_RS12845 (WP_015763600.1, 586 aa)
- IlvH, Acetolactate synthase small subunit (COG0440; EC 2.2.1.6): HMUK_RS12850 (WP_049940896.1, 195 aa)
- IlvC, Ketol-acid reductoisomerase (COG0059; EC 1.1.1.86): HMUK_RS12855 (WP_015763602.1, 344 aa)
- IlvD, Dihydroxyacid dehydratase (COG0129; EC 4.2.1.9): HMUK_RS06415 (WP_015762314.1, 577 aa)
- LeuA, Isopropylmalate synthase (COG0119; EC 2.3.3.13): HMUK_RS00125 (WP_049940680.1, 510 aa), HMUK_RS12840 (WP_174259137.1, 394 aa)
- LeuC, 3-isopropylmalate dehydratase large subunit (COG0065; EC 4.2.1.33): HMUK_RS12865 (WP_015763604.1, 473 aa)
- LeuD, 3-isopropylmalate dehydratase small subunit (COG0066; EC 4.2.1.33): HMUK_RS12870 (WP_015763605.1, 214 aa)
- IlvE, Branched-chain amino acid aminotransferase (COG0115; EC 2.6.1.42): HMUK_RS05295 (WP_015762082.1, 312 aa), HMUK_RS14195 (WP_015763875.1, 290 aa)
- AspB, Alanine aminotransferase (COG0436; EC 2.6.1.2): HMUK_RS09150 (WP_015762866.1, 386 aa), HMUK_RS10345 (WP_015763104.1, 383 aa), HMUK_RS13665 (WP_015763768.1, 388 aa), HMUK_RS14360 (WP_015763909.1, 373 aa)
Not found in this genome: TyrB (COG1448)

Pathway or system: Isoleucine, leucine, valine biosynthesis.
